A KEGG organism pathway
Organism: Leptospira interrogans serovar Copenhageni (Prokaryotes > Bacteria > Spirochaetota > Leptospira)
Derived from the reference map by orthology, which does not show that the pathway is active here.

## Reaction sequence 1
1) UMP <=> UDP. ATP + UMP <=> ADP + UDP (R00158, EC 2.7.4.22). Catalysed by uridylate kinase: pyrH (LIC_10852).
2) UDP <=> UTP. ATP + UDP <=> ADP + UTP (R00156, EC 2.7.4.6). Catalysed by nucleoside-diphosphate kinase: ndk (LIC_13326).
3) UTP => CTP. ATP + UTP + Ammonia <=> ADP + Orthophosphate + CTP (R00571, EC 6.3.4.2). Catalysed by CTP synthase: pyrG (LIC_11540). Alternatively: ATP + UTP + L-Glutamine + H2O <=> ADP + Orthophosphate + CTP + L-Glutamate (R00573, EC 6.3.4.2). Catalysed by CTP synthase: pyrG.
4) CTP <=> CDP. ATP + CDP <=> ADP + CTP (R00570, EC 2.7.4.6). Catalysed by nucleoside-diphosphate kinase: ndk.

## Reaction sequence 2 (genes listed for only part of it)
1) UDP => dUDP. dUDP + Thioredoxin disulfide + H2O <=> Thioredoxin + UDP (R02018, EC 1.17.4.1). Catalysed by ribonucleoside-diphosphate reductase alpha chain: nrdA (LIC_11587).
2) dUDP <=> dUTP. ATP + dUDP <=> ADP + dUTP (R02331, EC 2.7.4.6). Catalysed by nucleoside-diphosphate kinase: ndk.
3) dUTP => dUMP. dUTP + H2O <=> dUMP + Diphosphate (R02100, EC 3.6.1.23). Catalysed by dUTP diphosphatase: dut (LIC_12560).
4) dUMP => dTMP. Reaction R02101 or R06613. No gene is listed for this step.
5) dTMP => dTDP. ATP + dTMP <=> ADP + dTDP (R02094, EC 2.7.4.9). Catalysed by dTMP kinase: tmk (LIC_12814).
6) dTDP <=> dTTP. ATP + dTDP <=> ADP + dTTP (R02093, EC 2.7.4.6). Catalysed by nucleoside-diphosphate kinase: ndk.

## Reaction sequence 3
1) ADP => dADP. dADP + Thioredoxin disulfide + H2O <=> Thioredoxin + ADP (R02017, EC 1.17.4.1). Catalysed by ribonucleoside-diphosphate reductase alpha chain: nrdA.
2) dADP => dATP. ATP + dADP <=> ADP + dATP (R01137, EC 2.7.4.6). Catalysed by nucleoside-diphosphate kinase: ndk.
3) New starting compound: GDP => dGDP. dGDP + Thioredoxin disulfide + H2O <=> GDP + Thioredoxin (R02019, EC 1.17.4.1). Catalysed by ribonucleoside-diphosphate reductase alpha chain: nrdA.
4) dGDP => dGTP. ATP + dGDP <=> ADP + dGTP (R01857, EC 2.7.4.6). Catalysed by nucleoside-diphosphate kinase: ndk.
5) New starting compound: CDP => dCDP. dCDP + Thioredoxin disulfide + H2O <=> Thioredoxin + CDP (R02024, EC 1.17.4.1). Catalysed by ribonucleoside-diphosphate reductase alpha chain: nrdA.
6) dCDP <=> dCTP. ATP + dCDP <=> ADP + dCTP (R02326, EC 2.7.4.6). Catalysed by nucleoside-diphosphate kinase: ndk.
7) New starting compound: UDP => dUDP. Reaction R02018 (nrdA), as in step 1 of reaction sequence 2.
8) dUDP <=> dUTP. Reaction R02331 (ndk), as in step 2 of reaction sequence 2.

## Further reactions
  L-Glutamine => Carbamoyl phosphate. 2 ATP + L-Glutamine + HCO3- + H2O <=> 2 ADP + Orthophosphate + L-Glutamate + Carbamoyl phosphate (R00575, EC 6.3.5.5). Catalysed by carbamoyl-phosphate synthase large subunit: carB (LIC_12883); carbamoyl-phosphate synthase small subunit: carA (LIC_12466).
  Carbamoyl phosphate => N-Carbamoyl-L-aspartate. Carbamoyl phosphate + L-Aspartate <=> Orthophosphate + N-Carbamoyl-L-aspartate (R01397, EC 2.1.3.2). Catalysed by aspartate carbamoyltransferase catalytic subunit: pyrB (LIC_12839).
  N-Carbamoyl-L-aspartate <=> (S)-Dihydroorotate. (S)-Dihydroorotate + H2O <=> N-Carbamoyl-L-aspartate (R01993, EC 3.5.2.3). Catalysed by dihydroorotase: pyrC (LIC_10574).
  (S)-Dihydroorotate <=> Orotate. (S)-Dihydroorotate + Quinone <=> Orotate + Hydroquinone (R01868, EC 1.3.5.2). Catalysed by dihydroorotate dehydrogenase: pyrD (LIC_13433).
  Orotate + 5-Phospho-alpha-D-ribose 1-diphosphate <=> Orotidine 5'-phosphate. Orotidine 5'-phosphate + Diphosphate <=> Orotate + 5-Phospho-alpha-D-ribose 1-diphosphate (R01870, EC 2.4.2.10). Catalysed by orotate phosphoribosyltransferase: pyrE (LIC_11076).
  UMP => Uridine. UMP + H2O <=> Uridine + Orthophosphate (R00963, EC 3.1.3.5). Catalysed by 5'/3'-nucleotidase: surE (LIC_13094).
  Uridine <=> Uracil. Uridine + Orthophosphate <=> Uracil + alpha-D-Ribose 1-phosphate (R01876, EC 2.4.2.2). Catalysed by purine/pyrimidine-nucleoside phosphorylase: LIC_12681.
  dUMP => dUDP. ATP + dUMP <=> ADP + dUDP (R02098, EC 2.7.4.9). Catalysed by dTMP kinase: tmk.
  dUMP => Deoxyuridine. dUMP + H2O <=> Deoxyuridine + Orthophosphate (R02102, EC 3.1.3.5). Catalysed by 5'/3'-nucleotidase: surE.
  dTMP => Thymidine. dTMP + H2O <=> Thymidine + Orthophosphate (R01569, EC 3.1.3.5). Catalysed by 5'/3'-nucleotidase: surE.
  Thymidine <=> Thymine + 2-Deoxy-D-ribose 1-phosphate. Thymidine + Orthophosphate <=> Thymine + 2-Deoxy-D-ribose 1-phosphate (R01570, EC 2.4.2.2). Catalysed by purine/pyrimidine-nucleoside phosphorylase: LIC_12681.
  dTTP => dTMP. dTTP + H2O <=> dTMP + Diphosphate (R11323, EC 3.6.1.9, 3.6.1.-). Catalysed by nucleoside triphosphate diphosphatase: LIC_13240; nucleoside triphosphate pyrophosphatase: maf (LIC_10016).
  UTP => UMP. UTP + H2O <=> UMP + Diphosphate (R00662, EC 3.6.1.9, 3.6.1.-). Catalysed by nucleoside triphosphate diphosphatase: LIC_13240; nucleoside triphosphate pyrophosphatase: maf.
  CTP => CMP. CTP + H2O <=> CMP + Diphosphate (R00515, EC 3.6.1.9, 3.6.1.-). Catalysed by nucleoside triphosphate diphosphatase: LIC_13240; nucleoside triphosphate pyrophosphatase: maf.
  Cytosine <=> Cytidine. Cytidine + Orthophosphate <=> Cytosine + alpha-D-Ribose 1-phosphate (R02296, EC 2.4.2.2). Catalysed by purine/pyrimidine-nucleoside phosphorylase: LIC_12681.
  CMP => Cytidine. CMP + H2O <=> Cytidine + Orthophosphate (R00511, EC 3.1.3.5). Catalysed by 5'/3'-nucleotidase: surE.
  dCMP => Deoxycytidine. dCMP + H2O <=> Deoxycytidine + Orthophosphate (R01664, EC 3.1.3.5). Catalysed by 5'/3'-nucleotidase: surE.
  2'-Deoxy-5-hydroxymethylcytidine-5'-diphosphate => 2'-Deoxy-5-hydroxymethylcytidine-5'-triphosphate. 2'-Deoxy-5-hydroxymethylcytidine-5'-diphosphate + ATP <=> 2'-Deoxy-5-hydroxymethylcytidine-5'-triphosphate + ADP (R00139, EC 2.7.4.6). Catalysed by nucleoside-diphosphate kinase: ndk.
  dCTP => dUTP. dCTP + H2O <=> dUTP + Ammonia (R02325, EC 3.5.4.13). Catalysed by dCTP deaminase: dcd (LIC_10065).
  3'-UMP => Uridine. 3'-UMP + H2O <=> Uridine + Orthophosphate (R01877, EC 3.1.3.6). Catalysed by 5'/3'-nucleotidase: surE.
  3'-CMP => Cytidine. 3'-CMP + H2O <=> Cytidine + Orthophosphate (R02370, EC 3.1.3.6). Catalysed by 5'/3'-nucleotidase: surE.

## Compounds on the reference map, across all species
UDP; DNA; RNA; CMP; CTP; L-Glutamine; UTP; Urea; beta-Alanine; UMP; Uracil; CDP; 5-Phospho-alpha-D-ribose 1-diphosphate; Carbamoyl phosphate; Thymine; Thymidine; 3-Oxopropanoate; dCMP; Orotate; Uridine; (S)-Dihydroorotate; dTDP; dTMP; dUMP; Cytosine; Malonate; 5,6-Dihydrouracil; N-Carbamoyl-L-aspartate; dCTP; dTTP; dUTP; Cytidine; Deoxyuridine; 2-Deoxy-D-ribose 1-phosphate; dCDP; Barbiturate; Deoxycytidine; 3',5'-Cyclic CMP; 3-Hydroxypropanoate; Orotidine 5'-phosphate; Pseudouridine 5'-phosphate; (R)-3-Amino-2-methylpropanoate; dUDP; 3'-UMP; Carbamate; Pseudouridine; Methylmalonate; 2',3'-Cyclic CMP; 2',3'-Cyclic UMP; 5-Methylcytosine; 3-Ureidopropionate; 5-Hydroxymethyldeoxycytidylate; 5-Methylbarbiturate; 3'-CMP; P1,P4-Bis(5'-uridyl) tetraphosphate; 2'-Deoxy-5-hydroxymethylcytidine-5'-diphosphate; 2'-Deoxy-5-hydroxymethylcytidine-5'-triphosphate; 3-Oxo-3-ureidopropanoate; (Z)-3-Ureidoacrylate peracid; (Z)-3-Peroxyaminoacrylate; Aminoacrylate; Ureidoacrylate; 3-Oxo-3-ureidoisobutyrate; (R)-5,6-Dihydrothymine; (R)-3-Ureidoisobutyrate; 3',5'-Cyclic UMP

This pathway is Pyrimidine metabolism - Leptospira interrogans serovar Copenhageni.
KEGG pathway lic00240
Class: Metabolism > Nucleotide metabolism

## Modules complete in this genome
  Pyrimidine ribonucleotide biosynthesis, UMP => UDP/UTP,CDP/CTP (M00052)

## Related pathways
  Pentose phosphate pathway; Arginine biosynthesis; Alanine, aspartate and glutamate metabolism; Valine, leucine and isoleucine degradation; beta-Alanine metabolism
